[NiFe] hydrogenase maturation in Pelotomaculum propionicicum

Class: Protein modification. Proteins placed by automatic annotation (unreviewed entries).

Member. Genes: hypF (Pmgp_01203, A0A4Y7RUV1)
  C-terminal L-cysteinyl-[HypE protein] + carbamoyl phosphate + ATP + H2O = C-terminal S-carboxamide-L-cysteinyl-[HypE protein] + AMP + phosphate + diphosphate + H(+) [RHEA:55636]
